One subsystem of EMBL GEMs Scytonema tolypothrichoides VB 61278, a genome-scale metabolic model of Scytonema tolypothrichoides VB 61278: 5 reactions and 1 gene.
The model file names no subsystems; reactions are grouped by the subsystem or pathway that their identifiers have in BiGG, VMH, KEGG or MetaCyc, so a group may be only a fragment of its pathway.

1. 6-phospho-beta-galactosidase
   H2O + Lactose-6-phosphate => D-Glucose + D-Galactose 6-phosphate  (cytosol)
   Genes: WP_048871152.1

2. Galactose-6-phosphate isomerase
   D-Galactose 6-phosphate <=> D-Tagatose 6-phosphate  (cytosol)

3. Galactose 1 phosphate uridylyltransferase, EC 2.7.7.64
   Alpha-D-Galactose 1-phosphate + H+ + UTP <=> Diphosphate + UDPgalactose  (cytosol)

4. Beta-glucuronidase (tryptophanyl)
   H2O + Tryptophanyl-beta-D-glucuronide => D-Glucuronate + H+ + L-Tryptophan  (cytosol)

5. Glucuronosyltransferase (tryptophanyl)
   L-Tryptophan + UDP-D-glucuronate <=> UDP + Tryptophanyl-beta-D-glucuronide  (cytosol)

Subsystem: Galactose metabolism